Phosphatidylethanolamine biosynthesis in Pseudidiomarina taiwanensis

Class: Phospholipid metabolism. Proteins placed by automatic annotation (unreviewed entries).

Sub-pathway: phosphatidylethanolamine from CDP-diacylglycerol
Step 2 of 2: phosphatidylserine decarboxylase (EC 4.1.1.65). Genes: psd (CWI83_07895, A0A432ZG18)
  a 1,2-diacyl-sn-glycero-3-phospho-L-serine + H(+) = a 1,2-diacyl-sn-glycero-3-phosphoethanolamine + CO2 [RHEA:20828]
